Organism: Zoysia pacifica
Source: PlantRegMap (part 5 of 15)

Genes with the motif in their promoter, continued:
Zpz_sc00371.1.g00390.1.sm.mk, Zpz_sc00371.1.g00400.1.sm.mkhc, Zpz_sc00371.1.g00410.1.sm.mkhc, Zpz_sc00371.1.g00420.1.sm.mk, Zpz_sc00372.1.g00070.1.am.mkhc, Zpz_sc00372.1.g00140.1.am.mk, Zpz_sc00372.1.g00250.1.es.mkhc, Zpz_sc00372.1.g00260.1.sm.mkhc, Zpz_sc00372.1.g00310.1.am.mkhc, Zpz_sc00372.1.g00320.1.sm.mkhc, Zpz_sc00372.1.g00330.1.sm.mk, Zpz_sc00372.1.g00340.1.am.mk, Zpz_sc00372.1.g00460.1.sm.mk, Zpz_sc00373.1.g00070.1.sm.mkhc, Zpz_sc00373.1.g00080.1.sm.mkhc, Zpz_sc00373.1.g00100.1.am.mk, Zpz_sc00373.1.g00110.1.sm.mkhc, Zpz_sc00373.1.g00130.1.sm.mk, Zpz_sc00373.1.g00140.1.sm.mkhc, Zpz_sc00373.1.g00300.1.am.mk, Zpz_sc00373.1.g00310.1.sm.mkhc, Zpz_sc00373.1.g00350.1.sm.mkhc, Zpz_sc00373.1.g00360.1.am.mkhc, Zpz_sc00374.1.g00100.1.sm.mk, Zpz_sc00374.1.g00120.1.am.mk,
Zpz_sc00374.1.g00190.1.sm.mkhc, Zpz_sc00374.1.g00200.1.am.mk, Zpz_sc00374.1.g00310.1.sm.mkhc, Zpz_sc00374.1.g00320.1.am.mk, Zpz_sc00374.1.g00330.1.am.mk, Zpz_sc00375.1.g00020.1.sm.mkhc, Zpz_sc00375.1.g00030.1.am.mk, Zpz_sc00375.1.g00050.1.sm.mkhc, Zpz_sc00375.1.g00170.1.sm.mkhc, Zpz_sc00375.1.g00430.1.sm.mkhc, Zpz_sc00375.1.g00460.1.am.mk, Zpz_sc00376.1.g00010.1.am.mk, Zpz_sc00376.1.g00130.1.am.mkhc, Zpz_sc00376.1.g00140.1.sm.mkhc, Zpz_sc00376.1.g00150.1.sm.mk, Zpz_sc00376.1.g00160.1.sm.mk, Zpz_sc00377.1.g00030.1.sm.mkhc, Zpz_sc00377.1.g00050.1.sm.mkhc, Zpz_sc00377.1.g00090.1.sm.mkhc, Zpz_sc00377.1.g00150.1.sm.mk, Zpz_sc00377.1.g00160.1.sm.mkhc, Zpz_sc00377.1.g00170.1.sm.mkhc, Zpz_sc00377.1.g00210.1.sm.mkhc, Zpz_sc00377.1.g00280.1.sm.mkhc, Zpz_sc00377.1.g00350.1.sm.mk,
Zpz_sc00378.1.g00050.1.sm.mk, Zpz_sc00378.1.g00140.1.am.mk, Zpz_sc00378.1.g00180.1.sm.mk, Zpz_sc00378.1.g00210.1.am.mk, Zpz_sc00379.1.g00010.1.sm.mkhc, Zpz_sc00379.1.g00030.1.am.mk, Zpz_sc00379.1.g00100.1.am.mk, Zpz_sc00379.1.g00170.1.am.mk, Zpz_sc00379.1.g00220.1.am.mk, Zpz_sc00379.1.g00260.1.am.mk, Zpz_sc00379.1.g00280.1.am.mk, Zpz_sc00379.1.g00320.1.am.mk, Zpz_sc00379.1.g00340.1.am.mk, Zpz_sc00379.1.g00350.1.am.mk, Zpz_sc00381.1.g00020.1.sm.mk, Zpz_sc00381.1.g00100.1.am.mk, Zpz_sc00381.1.g00110.1.am.mk, Zpz_sc00381.1.g00180.1.sm.mkhc, Zpz_sc00381.1.g00190.1.am.mkhc, Zpz_sc00381.1.g00220.1.sm.mkhc, Zpz_sc00381.1.g00300.1.am.mkhc, Zpz_sc00381.1.g00310.1.am.mk, Zpz_sc00381.1.g00370.1.am.mk, Zpz_sc00381.1.g00400.1.am.mkhc, Zpz_sc00382.1.g00050.1.sm.mkhc,
Zpz_sc00382.1.g00070.1.sm.mkhc, Zpz_sc00382.1.g00080.1.sm.mkhc, Zpz_sc00382.1.g00110.1.sm.mkhc, Zpz_sc00382.1.g00130.1.sm.mk, Zpz_sc00382.1.g00180.1.am.mk, Zpz_sc00382.1.g00190.1.am.mk, Zpz_sc00382.1.g00240.1.sm.mkhc, Zpz_sc00382.1.g00270.1.am.mk, Zpz_sc00382.1.g00280.1.sm.mkhc, Zpz_sc00382.1.g00320.1.sm.mkhc, Zpz_sc00382.1.g00350.1.sm.mk, Zpz_sc00382.1.g00380.1.sm.mkhc, Zpz_sc00382.1.g00390.1.am.mk, Zpz_sc00382.1.g00400.1.sm.mkhc, Zpz_sc00382.1.g00440.1.sm.mk, Zpz_sc00383.1.g00030.1.sm.mk, Zpz_sc00384.1.g00100.1.am.mk, Zpz_sc00384.1.g00160.1.am.mk, Zpz_sc00384.1.g00170.1.am.mk, Zpz_sc00384.1.g00200.1.sm.mkhc, Zpz_sc00385.1.g00100.1.am.mk, Zpz_sc00385.1.g00110.1.sm.mkhc, Zpz_sc00385.1.g00140.1.am.mk, Zpz_sc00385.1.g00180.1.sm.mk, Zpz_sc00385.1.g00240.1.sm.mkhc,
Zpz_sc00385.1.g00300.1.am.mk, Zpz_sc00385.1.g00310.1.sm.mkhc, Zpz_sc00385.1.g00430.1.am.mk, Zpz_sc00385.1.g00440.1.sm.mkhc, Zpz_sc00385.1.g00470.1.am.mk, Zpz_sc00385.1.g00490.1.am.mk, Zpz_sc00386.1.g00070.1.sm.mkhc, Zpz_sc00386.1.g00100.1.am.mk, Zpz_sc00387.1.g00030.1.am.mk, Zpz_sc00388.1.g00060.1.am.mk, Zpz_sc00388.1.g00080.1.am.mk, Zpz_sc00388.1.g00170.1.sm.mk, Zpz_sc00389.1.g00080.1.sm.mk, Zpz_sc00389.1.g00110.1.am.mkhc, Zpz_sc00389.1.g00180.1.sm.mkhc, Zpz_sc00389.1.g00210.1.am.mk, Zpz_sc00389.1.g00220.1.sm.mkhc, Zpz_sc00389.1.g00240.1.am.mk, Zpz_sc00389.1.g00380.1.am.mkhc, Zpz_sc00389.1.g00420.1.sm.mkhc, Zpz_sc00390.1.g00180.1.sm.mkhc, Zpz_sc00390.1.g00190.1.sm.mkhc, Zpz_sc00391.1.g00060.1.am.mk, Zpz_sc00391.1.g00070.1.am.mk, Zpz_sc00391.1.g00100.1.am.mkhc,
Zpz_sc00391.1.g00120.1.sm.mkhc, Zpz_sc00391.1.g00130.1.am.mk, Zpz_sc00391.1.g00140.1.am.mk, Zpz_sc00391.1.g00160.1.sm.mk, Zpz_sc00391.1.g00170.1.sm.mkhc, Zpz_sc00391.1.g00180.1.sm.mk, Zpz_sc00391.1.g00220.1.am.mk, Zpz_sc00391.1.g00240.1.sm.mkhc, Zpz_sc00391.1.g00290.1.sm.mkhc, Zpz_sc00391.1.g00350.1.sm.mkhc, Zpz_sc00391.1.g00410.1.sm.mk, Zpz_sc00392.1.g00010.1.am.mk, Zpz_sc00392.1.g00110.1.sm.mkhc, Zpz_sc00392.1.g00150.1.am.mk, Zpz_sc00392.1.g00170.1.am.mk, Zpz_sc00392.1.g00180.1.am.mk, Zpz_sc00393.1.g00040.1.sm.mkhc, Zpz_sc00393.1.g00090.1.am.mkhc, Zpz_sc00393.1.g00100.1.sm.mk, Zpz_sc00393.1.g00390.1.am.mkhc, Zpz_sc00394.1.g00040.1.sm.mkhc, Zpz_sc00394.1.g00120.1.sm.mk, Zpz_sc00394.1.g00150.1.sm.mkhc, Zpz_sc00395.1.g00030.1.am.mk, Zpz_sc00395.1.g00120.1.sm.mkhc,
Zpz_sc00395.1.g00140.1.am.mk, Zpz_sc00395.1.g00180.1.sm.mk, Zpz_sc00395.1.g00310.1.am.mk, Zpz_sc00395.1.g00400.1.sm.mkhc, Zpz_sc00395.1.g00410.1.es.mkhc, Zpz_sc00395.1.g00420.1.am.mk, Zpz_sc00395.1.g00440.1.sm.mkhc, Zpz_sc00395.1.g00450.1.sm.mk, Zpz_sc00396.1.g00020.1.am.mkhc, Zpz_sc00396.1.g00060.1.sm.mk, Zpz_sc00396.1.g00070.1.sm.mk, Zpz_sc00396.1.g00090.1.am.mk, Zpz_sc00396.1.g00100.1.am.mk, Zpz_sc00397.1.g00010.1.sm.mkhc, Zpz_sc00397.1.g00140.1.sm.mkhc, Zpz_sc00398.1.g00050.1.sm.mk, Zpz_sc00398.1.g00100.1.sm.mkhc, Zpz_sc00398.1.g00120.1.sm.mk, Zpz_sc00398.1.g00190.1.sm.mk, Zpz_sc00398.1.g00200.1.am.mk, Zpz_sc00398.1.g00210.1.sm.mk, Zpz_sc00398.1.g00250.1.sm.mkhc, Zpz_sc00398.1.g00320.1.am.mk, Zpz_sc00398.1.g00330.1.sm.mkhc, Zpz_sc00398.1.g00340.1.am.mkhc,
Zpz_sc00398.1.g00350.1.sm.mkhc, Zpz_sc00398.1.g00360.1.sm.mk, Zpz_sc00399.1.g00050.1.am.mk, Zpz_sc00399.1.g00090.1.am.mkhc, Zpz_sc00399.1.g00110.1.am.mk, Zpz_sc00399.1.g00130.1.am.mk, Zpz_sc00400.1.g00080.1.sm.mkhc, Zpz_sc00400.1.g00130.1.sm.mkhc, Zpz_sc00400.1.g00160.1.am.mk, Zpz_sc00401.1.g00080.1.am.mk, Zpz_sc00401.1.g00170.1.am.mk, Zpz_sc00403.1.g00020.1.sm.mkhc, Zpz_sc00403.1.g00030.1.sm.mk, Zpz_sc00403.1.g00100.1.sm.mk, Zpz_sc00403.1.g00110.1.sm.mkhc, Zpz_sc00403.1.g00140.1.sm.mkhc, Zpz_sc00403.1.g00150.1.am.mk, Zpz_sc00403.1.g00300.1.am.mk, Zpz_sc00405.1.g00070.1.am.mk, Zpz_sc00405.1.g00110.1.am.mk, Zpz_sc00405.1.g00150.1.am.mkhc, Zpz_sc00405.1.g00230.1.am.mk, Zpz_sc00406.1.g00040.1.sm.mk, Zpz_sc00406.1.g00070.1.am.mk, Zpz_sc00406.1.g00080.1.sm.mk,
Zpz_sc00406.1.g00110.1.am.mk, Zpz_sc00406.1.g00120.1.am.mk, Zpz_sc00406.1.g00130.1.sm.mkhc, Zpz_sc00406.1.g00230.1.sm.mkhc, Zpz_sc00406.1.g00240.1.sm.mkhc, Zpz_sc00406.1.g00250.1.sm.mk, Zpz_sc00406.1.g00260.1.sm.mk, Zpz_sc00406.1.g00280.1.am.mk, Zpz_sc00406.1.g00360.1.sm.mkhc, Zpz_sc00406.1.g00440.1.sm.mkhc, Zpz_sc00407.1.g00060.1.am.mk, Zpz_sc00407.1.g00090.1.sm.mkhc, Zpz_sc00407.1.g00270.1.am.mkhc, Zpz_sc00408.1.g00090.1.am.mk, Zpz_sc00409.1.g00020.1.sm.mkhc, Zpz_sc00409.1.g00120.1.am.mk, Zpz_sc00410.1.g00200.1.sm.mkhc, Zpz_sc00410.1.g00220.1.sm.mk, Zpz_sc00410.1.g00250.1.am.mk, Zpz_sc00410.1.g00300.1.am.mk, Zpz_sc00410.1.g00370.1.sm.mk, Zpz_sc00410.1.g00380.1.am.mk, Zpz_sc00411.1.g00020.1.sm.mkhc, Zpz_sc00411.1.g00050.1.am.mk, Zpz_sc00411.1.g00070.1.am.mkhc,
Zpz_sc00411.1.g00090.1.am.mk, Zpz_sc00411.1.g00190.1.am.mk, Zpz_sc00411.1.g00200.1.am.mk, Zpz_sc00411.1.g00230.1.sm.mkhc, Zpz_sc00411.1.g00240.1.am.mk, Zpz_sc00411.1.g00290.1.sm.mkhc, Zpz_sc00411.1.g00300.1.sm.mkhc, Zpz_sc00411.1.g00320.1.sm.mkhc, Zpz_sc00412.1.g00020.1.sm.mk, Zpz_sc00412.1.g00030.1.am.mk, Zpz_sc00412.1.g00050.1.am.mk, Zpz_sc00412.1.g00070.1.sm.mkhc, Zpz_sc00412.1.g00270.1.sm.mkhc, Zpz_sc00412.1.g00290.1.sm.mk, Zpz_sc00412.1.g00300.1.sm.mk, Zpz_sc00412.1.g00340.1.sm.mkhc, Zpz_sc00412.1.g00350.1.am.mk, Zpz_sc00412.1.g00420.1.sm.mkhc, Zpz_sc00413.1.g00010.1.am.mk, Zpz_sc00413.1.g00030.1.am.mk, Zpz_sc00413.1.g00110.1.am.mk, Zpz_sc00413.1.g00160.1.sm.mkhc, Zpz_sc00414.1.g00090.1.sm.mkhc, Zpz_sc00414.1.g00130.1.sm.mkhc, Zpz_sc00414.1.g00140.1.sm.mk,
Zpz_sc00414.1.g00150.1.sm.mk, Zpz_sc00414.1.g00370.1.am.mk, Zpz_sc00414.1.g00380.1.am.mk, Zpz_sc00414.1.g00410.1.am.mk, Zpz_sc00415.1.g00070.1.es.mkhc, Zpz_sc00416.1.g00010.1.sm.mk, Zpz_sc00416.1.g00070.1.sm.mk, Zpz_sc00416.1.g00110.1.sm.mk, Zpz_sc00416.1.g00120.1.am.mk, Zpz_sc00416.1.g00150.1.am.mk, Zpz_sc00417.1.g00030.1.am.mk, Zpz_sc00417.1.g00100.1.sm.mkhc, Zpz_sc00417.1.g00160.1.sm.mkhc, Zpz_sc00418.1.g00010.1.am.mk, Zpz_sc00418.1.g00040.1.sm.mkhc, Zpz_sc00418.1.g00100.1.sm.mk, Zpz_sc00418.1.g00110.1.sm.mkhc, Zpz_sc00418.1.g00120.1.sm.mk, Zpz_sc00418.1.g00140.1.sm.mkhc, Zpz_sc00418.1.g00150.1.sm.mkhc, Zpz_sc00418.1.g00160.1.sm.mkhc, Zpz_sc00418.1.g00180.1.sm.mk, Zpz_sc00418.1.g00190.1.sm.mkhc, Zpz_sc00418.1.g00260.1.sm.mkhc, Zpz_sc00418.1.g00280.1.am.mkhc,
Zpz_sc00418.1.g00340.1.sm.mkhc, Zpz_sc00418.1.g00350.1.sm.mk, Zpz_sc00418.1.g00410.1.sm.mkhc, Zpz_sc00419.1.g00010.1.am.mk, Zpz_sc00419.1.g00020.1.am.mk, Zpz_sc00419.1.g00030.1.sm.mkhc, Zpz_sc00419.1.g00040.1.sm.mk, Zpz_sc00419.1.g00140.1.sm.mk, Zpz_sc00419.1.g00210.1.sm.mk, Zpz_sc00419.1.g00220.1.am.mk, Zpz_sc00419.1.g00230.1.sm.mkhc, Zpz_sc00419.1.g00240.1.sm.mkhc, Zpz_sc00419.1.g00250.1.sm.mkhc, Zpz_sc00419.1.g00340.1.am.mk, Zpz_sc00420.1.g00010.1.sm.mkhc, Zpz_sc00420.1.g00090.1.sm.mk, Zpz_sc00420.1.g00130.1.am.mk, Zpz_sc00420.1.g00180.1.sm.mk, Zpz_sc00420.1.g00220.1.am.mkhc, Zpz_sc00420.1.g00230.1.sm.mk, Zpz_sc00421.1.g00020.1.sm.mk, Zpz_sc00421.1.g00260.1.sm.mk, Zpz_sc00421.1.g00270.1.sm.mk, Zpz_sc00421.1.g00310.1.am.mk, Zpz_sc00421.1.g00350.1.sm.mk,
Zpz_sc00421.1.g00390.1.sm.mkhc, Zpz_sc00421.1.g00410.1.sm.mk, Zpz_sc00422.1.g00010.1.am.mk, Zpz_sc00422.1.g00070.1.sm.mkhc, Zpz_sc00422.1.g00100.1.sm.mk, Zpz_sc00422.1.g00170.1.am.mk, Zpz_sc00422.1.g00220.1.am.mk, Zpz_sc00422.1.g00320.1.am.mk, Zpz_sc00423.1.g00050.1.sm.mk, Zpz_sc00423.1.g00080.1.sm.mk, Zpz_sc00423.1.g00120.1.am.mk, Zpz_sc00423.1.g00140.1.am.mk, Zpz_sc00423.1.g00150.1.am.mk, Zpz_sc00423.1.g00180.1.sm.mk, Zpz_sc00423.1.g00290.1.am.mk, Zpz_sc00423.1.g00320.1.sm.mkhc, Zpz_sc00423.1.g00350.1.am.mk, Zpz_sc00424.1.g00040.1.sm.mkhc, Zpz_sc00424.1.g00080.1.am.mk, Zpz_sc00424.1.g00100.1.am.mk, Zpz_sc00425.1.g00050.1.am.mk, Zpz_sc00425.1.g00120.1.am.mk, Zpz_sc00425.1.g00130.1.sm.mk, Zpz_sc00425.1.g00220.1.am.mk, Zpz_sc00425.1.g00230.1.sm.mkhc,
Zpz_sc00425.1.g00250.1.sm.mk, Zpz_sc00425.1.g00290.1.sm.mkhc, Zpz_sc00425.1.g00340.1.sm.mkhc, Zpz_sc00426.1.g00070.1.sm.mk, Zpz_sc00426.1.g00110.1.am.mkhc, Zpz_sc00426.1.g00190.1.am.mkhc, Zpz_sc00426.1.g00200.1.sm.mkhc, Zpz_sc00426.1.g00250.1.sm.mk, Zpz_sc00426.1.g00300.1.am.mkhc, Zpz_sc00428.1.g00020.1.sm.mkhc, Zpz_sc00428.1.g00030.1.sm.mk, Zpz_sc00428.1.g00050.1.sm.mkhc, Zpz_sc00428.1.g00110.1.sm.mk, Zpz_sc00429.1.g00030.1.am.mk, Zpz_sc00429.1.g00120.1.am.mk, Zpz_sc00429.1.g00130.1.am.mk, Zpz_sc00429.1.g00180.1.am.mk, Zpz_sc00429.1.g00190.1.sm.mk, Zpz_sc00429.1.g00220.1.am.mk, Zpz_sc00429.1.g00330.1.sm.mkhc, Zpz_sc00431.1.g00020.1.am.mk, Zpz_sc00431.1.g00090.1.sm.mkhc, Zpz_sc00432.1.g00020.1.sm.mk, Zpz_sc00432.1.g00040.1.sm.mk, Zpz_sc00432.1.g00090.1.sm.mkhc,
Zpz_sc00433.1.g00050.1.sm.mkhc, Zpz_sc00433.1.g00090.1.sm.mkhc, Zpz_sc00433.1.g00100.1.sm.mk, Zpz_sc00433.1.g00190.1.sm.mkhc, Zpz_sc00434.1.g00070.1.am.mkhc, Zpz_sc00434.1.g00080.1.sm.mkhc, Zpz_sc00434.1.g00160.1.am.mk, Zpz_sc00434.1.g00270.1.am.mk, Zpz_sc00434.1.g00280.1.sm.mkhc, Zpz_sc00435.1.g00060.1.am.mk, Zpz_sc00435.1.g00130.1.am.mk, Zpz_sc00435.1.g00140.1.am.mk, Zpz_sc00435.1.g00150.1.am.mkhc, Zpz_sc00435.1.g00180.1.am.mk, Zpz_sc00435.1.g00190.1.sm.mkhc, Zpz_sc00435.1.g00200.1.am.mk, Zpz_sc00435.1.g00250.1.sm.mk, Zpz_sc00435.1.g00280.1.am.mk, Zpz_sc00435.1.g00330.1.am.mkhc, Zpz_sc00435.1.g00340.1.sm.mk, Zpz_sc00435.1.g00380.1.sm.mkhc, Zpz_sc00435.1.g00400.1.sm.mkhc, Zpz_sc00435.1.g00410.1.am.mk, Zpz_sc00435.1.g00480.1.am.mk, Zpz_sc00436.1.g00030.1.am.mkhc,
Zpz_sc00436.1.g00060.1.am.mk, Zpz_sc00436.1.g00100.1.sm.mk, Zpz_sc00436.1.g00110.1.am.mk, Zpz_sc00436.1.g00200.1.am.mk, Zpz_sc00437.1.g00070.1.sm.mk, Zpz_sc00437.1.g00120.1.sm.mk, Zpz_sc00437.1.g00190.1.am.mk, Zpz_sc00437.1.g00200.1.sm.mk, Zpz_sc00437.1.g00230.1.sm.mk, Zpz_sc00437.1.g00240.1.am.mk, Zpz_sc00438.1.g00050.1.am.mk, Zpz_sc00438.1.g00210.1.sm.mkhc, Zpz_sc00438.1.g00230.1.sm.mkhc, Zpz_sc00438.1.g00260.1.es.mkhc, Zpz_sc00438.1.g00270.1.am.mkhc, Zpz_sc00438.1.g00320.1.sm.mk, Zpz_sc00438.1.g00330.1.sm.mk, Zpz_sc00438.1.g00340.1.sm.mk, Zpz_sc00438.1.g00380.1.sm.mkhc, Zpz_sc00438.1.g00390.1.am.mkhc, Zpz_sc00439.1.g00090.1.am.mk, Zpz_sc00439.1.g00100.1.sm.mkhc, Zpz_sc00440.1.g00020.1.sm.mkhc, Zpz_sc00440.1.g00030.1.sm.mkhc, Zpz_sc00440.1.g00060.1.am.mk,
Zpz_sc00440.1.g00070.1.am.mk, Zpz_sc00440.1.g00140.1.sm.mk, Zpz_sc00441.1.g00050.1.am.mkhc, Zpz_sc00441.1.g00060.1.sm.mkhc, Zpz_sc00441.1.g00070.1.sm.mkhc, Zpz_sc00441.1.g00140.1.sm.mk, Zpz_sc00441.1.g00180.1.sm.mkhc, Zpz_sc00441.1.g00190.1.am.mkhc, Zpz_sc00442.1.g00020.1.sm.mk, Zpz_sc00443.1.g00060.1.am.mkhc, Zpz_sc00443.1.g00130.1.sm.mk, Zpz_sc00443.1.g00160.1.sm.mkhc, Zpz_sc00443.1.g00170.1.sm.mkhc, Zpz_sc00443.1.g00240.1.sm.mkhc, Zpz_sc00443.1.g00310.1.sm.mkhc, Zpz_sc00443.1.g00330.1.am.mk, Zpz_sc00443.1.g00350.1.am.mk, Zpz_sc00443.1.g00360.1.am.mk, Zpz_sc00443.1.g00410.1.am.mk, Zpz_sc00444.1.g00130.1.sm.mk, Zpz_sc00444.1.g00140.1.am.mk, Zpz_sc00444.1.g00150.1.am.mk, Zpz_sc00444.1.g00260.1.sm.mkhc, Zpz_sc00444.1.g00310.1.sm.mkhc, Zpz_sc00445.1.g00040.1.sm.mk,
Zpz_sc00445.1.g00200.1.sm.mkhc, Zpz_sc00445.1.g00250.1.sm.mk, Zpz_sc00446.1.g00010.1.am.mk, Zpz_sc00446.1.g00020.1.es.mkhc, Zpz_sc00446.1.g00070.1.sm.mkhc, Zpz_sc00446.1.g00130.1.sm.mkhc, Zpz_sc00446.1.g00170.1.am.mk, Zpz_sc00446.1.g00220.1.sm.mkhc, Zpz_sc00447.1.g00120.1.sm.mkhc, Zpz_sc00448.1.g00010.1.sm.mk, Zpz_sc00448.1.g00040.1.sm.mkhc, Zpz_sc00448.1.g00070.1.am.mk, Zpz_sc00448.1.g00090.1.sm.mkhc, Zpz_sc00448.1.g00100.1.sm.mk, Zpz_sc00448.1.g00170.1.am.mkhc, Zpz_sc00448.1.g00200.1.sm.mkhc, Zpz_sc00448.1.g00230.1.sm.mkhc, Zpz_sc00448.1.g00260.1.am.mk, Zpz_sc00448.1.g00270.1.sm.mkhc, Zpz_sc00448.1.g00300.1.am.mk, Zpz_sc00448.1.g00320.1.am.mk, Zpz_sc00449.1.g00010.1.am.mk, Zpz_sc00449.1.g00080.1.sm.mk, Zpz_sc00449.1.g00140.1.sm.mk, Zpz_sc00449.1.g00150.1.am.mk,
Zpz_sc00452.1.g00060.1.am.mk, Zpz_sc00452.1.g00170.1.sm.mkhc, Zpz_sc00452.1.g00180.1.sm.mkhc, Zpz_sc00452.1.g00200.1.sm.mkhc, Zpz_sc00452.1.g00290.1.sm.mk, Zpz_sc00452.1.g00300.1.sm.mkhc, Zpz_sc00453.1.g00150.1.sm.mkhc, Zpz_sc00453.1.g00170.1.am.mk, Zpz_sc00453.1.g00180.1.am.mk, Zpz_sc00453.1.g00190.1.am.mk, Zpz_sc00453.1.g00240.1.sm.mkhc, Zpz_sc00453.1.g00260.1.am.mkhc, Zpz_sc00454.1.g00040.1.sm.mkhc, Zpz_sc00454.1.g00060.1.sm.mk, Zpz_sc00454.1.g00070.1.am.mk, Zpz_sc00454.1.g00100.1.sm.mk, Zpz_sc00457.1.g00100.1.am.mk, Zpz_sc00458.1.g00040.1.sm.mkhc, Zpz_sc00458.1.g00080.1.am.mk, Zpz_sc00459.1.g00030.1.sm.mkhc, Zpz_sc00459.1.g00040.1.sm.mkhc, Zpz_sc00459.1.g00050.1.sm.mkhc, Zpz_sc00459.1.g00130.1.sm.mk, Zpz_sc00459.1.g00190.1.sm.mkhc, Zpz_sc00459.1.g00360.1.sm.mkhc,
Zpz_sc00459.1.g00370.1.am.mkhc, Zpz_sc00460.1.g00140.1.sm.mkhc, Zpz_sc00460.1.g00230.1.sm.mkhc, Zpz_sc00461.1.g00080.1.am.mk, Zpz_sc00461.1.g00090.1.am.mk, Zpz_sc00461.1.g00160.1.sm.mkhc, Zpz_sc00461.1.g00200.1.am.mk, Zpz_sc00461.1.g00240.1.am.mk, Zpz_sc00461.1.g00290.1.am.mk, Zpz_sc00461.1.g00300.1.sm.mkhc, Zpz_sc00461.1.g00360.1.sm.mkhc, Zpz_sc00461.1.g00370.1.sm.mk, Zpz_sc00462.1.g00040.1.am.mkhc, Zpz_sc00462.1.g00050.1.sm.mkhc, Zpz_sc00462.1.g00100.1.sm.mkhc, Zpz_sc00462.1.g00140.1.sm.mk, Zpz_sc00463.1.g00110.1.am.mk, Zpz_sc00463.1.g00120.1.am.mk, Zpz_sc00463.1.g00160.1.sm.mk, Zpz_sc00464.1.g00040.1.sm.mkhc, Zpz_sc00464.1.g00070.1.am.mk, Zpz_sc00464.1.g00090.1.am.mk, Zpz_sc00464.1.g00100.1.sm.mk, Zpz_sc00464.1.g00110.1.sm.mkhc, Zpz_sc00464.1.g00120.1.sm.mk,
Zpz_sc00464.1.g00220.1.am.mk, Zpz_sc00465.1.g00040.1.sm.mkhc, Zpz_sc00465.1.g00070.1.sm.mk, Zpz_sc00465.1.g00100.1.am.mk, Zpz_sc00465.1.g00110.1.am.mk, Zpz_sc00465.1.g00140.1.sm.mkhc, Zpz_sc00465.1.g00210.1.sm.mkhc, Zpz_sc00465.1.g00220.1.sm.mk, Zpz_sc00465.1.g00240.1.sm.mkhc, Zpz_sc00465.1.g00270.1.sm.mk, Zpz_sc00466.1.g00010.1.sm.mk, Zpz_sc00466.1.g00020.1.sm.mkhc, Zpz_sc00466.1.g00030.1.am.mk, Zpz_sc00466.1.g00040.1.es.mkhc, Zpz_sc00466.1.g00060.1.sm.mkhc, Zpz_sc00466.1.g00070.1.am.mk, Zpz_sc00466.1.g00120.1.sm.mk, Zpz_sc00466.1.g00130.1.sm.mk, Zpz_sc00466.1.g00180.1.sm.mkhc, Zpz_sc00466.1.g00230.1.am.mk, Zpz_sc00466.1.g00260.1.sm.mkhc, Zpz_sc00466.1.g00280.1.am.mk, Zpz_sc00466.1.g00320.1.sm.mk, Zpz_sc00467.1.g00060.1.am.mk, Zpz_sc00467.1.g00100.1.sm.mkhc,
Zpz_sc00468.1.g00120.1.sm.mk, Zpz_sc00468.1.g00130.1.am.mkhc, Zpz_sc00468.1.g00160.1.sm.mkhc, Zpz_sc00468.1.g00260.1.am.mk, Zpz_sc00469.1.g00020.1.am.mk, Zpz_sc00469.1.g00030.1.am.mk, Zpz_sc00469.1.g00070.1.am.mk, Zpz_sc00469.1.g00130.1.sm.mk, Zpz_sc00470.1.g00010.1.am.mk, Zpz_sc00470.1.g00070.1.am.mk, Zpz_sc00470.1.g00100.1.sm.mkhc, Zpz_sc00470.1.g00110.1.sm.mkhc, Zpz_sc00470.1.g00140.1.sm.mkhc, Zpz_sc00470.1.g00210.1.sm.mkhc, Zpz_sc00470.1.g00220.1.am.mk, Zpz_sc00470.1.g00240.1.am.mk, Zpz_sc00470.1.g00250.1.am.mk, Zpz_sc00470.1.g00290.1.sm.mkhc, Zpz_sc00470.1.g00360.1.sm.mkhc, Zpz_sc00470.1.g00380.1.am.mk, Zpz_sc00471.1.g00090.1.sm.mkhc, Zpz_sc00471.1.g00150.1.sm.mk, Zpz_sc00471.1.g00180.1.sm.mkhc, Zpz_sc00471.1.g00300.1.sm.mkhc, Zpz_sc00471.1.g00310.1.am.mk,
Zpz_sc00472.1.g00020.1.sm.mk, Zpz_sc00472.1.g00130.1.sm.mk, Zpz_sc00472.1.g00180.1.sm.mkhc, Zpz_sc00472.1.g00220.1.am.mk, Zpz_sc00472.1.g00270.1.sm.mk, Zpz_sc00472.1.g00360.1.am.mkhc, Zpz_sc00472.1.g00410.1.sm.mk, Zpz_sc00473.1.g00020.1.sm.mk, Zpz_sc00474.1.g00010.1.am.mk, Zpz_sc00474.1.g00040.1.am.mk, Zpz_sc00474.1.g00070.1.am.mk, Zpz_sc00475.1.g00030.1.sm.mk, Zpz_sc00475.1.g00120.1.sm.mkhc, Zpz_sc00475.1.g00140.1.am.mk, Zpz_sc00475.1.g00150.1.sm.mkhc, Zpz_sc00475.1.g00200.1.am.mk, Zpz_sc00475.1.g00210.1.sm.mk, Zpz_sc00475.1.g00280.1.am.mkhc, Zpz_sc00475.1.g00320.1.sm.mk, Zpz_sc00476.1.g00020.1.am.mk, Zpz_sc00476.1.g00030.1.am.mk, Zpz_sc00476.1.g00120.1.sm.mk, Zpz_sc00476.1.g00130.1.sm.mk, Zpz_sc00476.1.g00250.1.sm.mk, Zpz_sc00476.1.g00280.1.am.mkhc,
Zpz_sc00476.1.g00290.1.am.mk, Zpz_sc00476.1.g00300.1.am.mk, Zpz_sc00476.1.g00350.1.sm.mk, Zpz_sc00476.1.g00360.1.sm.mkhc, Zpz_sc00477.1.g00030.1.am.mkhc, Zpz_sc00477.1.g00050.1.am.mk, Zpz_sc00477.1.g00090.1.sm.mk, Zpz_sc00478.1.g00010.1.am.mkhc, Zpz_sc00478.1.g00100.1.am.mk, Zpz_sc00479.1.g00010.1.sm.mk, Zpz_sc00479.1.g00050.1.am.mk, Zpz_sc00479.1.g00080.1.sm.mk, Zpz_sc00480.1.g00050.1.am.mk, Zpz_sc00480.1.g00150.1.am.mk, Zpz_sc00480.1.g00180.1.am.mk, Zpz_sc00481.1.g00020.1.am.mk, Zpz_sc00481.1.g00040.1.sm.mkhc, Zpz_sc00481.1.g00050.1.sm.mk, Zpz_sc00481.1.g00110.1.am.mk, Zpz_sc00481.1.g00160.1.sm.mkhc, Zpz_sc00481.1.g00170.1.sm.mkhc, Zpz_sc00481.1.g00240.1.am.mk, Zpz_sc00481.1.g00250.1.sm.mk, Zpz_sc00481.1.g00280.1.sm.mk, Zpz_sc00481.1.g00290.1.es.mkhc,
Zpz_sc00481.1.g00330.1.sm.mk, Zpz_sc00482.1.g00010.1.am.mk, Zpz_sc00482.1.g00030.1.am.mk, Zpz_sc00482.1.g00040.1.sm.mkhc, Zpz_sc00482.1.g00090.1.sm.mk, Zpz_sc00482.1.g00120.1.sm.mkhc, Zpz_sc00482.1.g00160.1.sm.mkhc, Zpz_sc00482.1.g00170.1.sm.mk, Zpz_sc00482.1.g00180.1.sm.mk, Zpz_sc00482.1.g00200.1.am.mk, Zpz_sc00483.1.g00010.1.sm.mk, Zpz_sc00483.1.g00020.1.sm.mk, Zpz_sc00483.1.g00030.1.sm.mk, Zpz_sc00483.1.g00110.1.sm.mk, Zpz_sc00483.1.g00160.1.sm.mk, Zpz_sc00483.1.g00170.1.am.mkhc, Zpz_sc00483.1.g00240.1.sm.mkhc, Zpz_sc00483.1.g00380.1.am.mkhc, Zpz_sc00484.1.g00020.1.am.mk, Zpz_sc00484.1.g00050.1.am.mk, Zpz_sc00484.1.g00090.1.am.mk, Zpz_sc00484.1.g00100.1.sm.mkhc, Zpz_sc00484.1.g00110.1.sm.mk, Zpz_sc00485.1.g00010.1.am.mk, Zpz_sc00485.1.g00030.1.am.mk,
Zpz_sc00485.1.g00050.1.sm.mkhc, Zpz_sc00485.1.g00070.1.am.mk, Zpz_sc00485.1.g00170.1.sm.mkhc, Zpz_sc00485.1.g00220.1.am.mk, Zpz_sc00485.1.g00280.1.sm.mk, Zpz_sc00485.1.g00300.1.sm.mkhc, Zpz_sc00485.1.g00310.1.sm.mk, Zpz_sc00486.1.g00050.1.sm.mk, Zpz_sc00486.1.g00060.1.sm.mk, Zpz_sc00486.1.g00110.1.sm.mkhc, Zpz_sc00486.1.g00240.1.am.mk, Zpz_sc00486.1.g00270.1.sm.mkhc, Zpz_sc00486.1.g00280.1.sm.mkhc, Zpz_sc00486.1.g00290.1.sm.mkhc, Zpz_sc00486.1.g00300.1.am.mk, Zpz_sc00488.1.g00050.1.sm.mk, Zpz_sc00490.1.g00010.1.am.mk, Zpz_sc00490.1.g00080.1.sm.mkhc, Zpz_sc00490.1.g00140.1.am.mk, Zpz_sc00491.1.g00010.1.am.mk, Zpz_sc00491.1.g00030.1.sm.mkhc, Zpz_sc00491.1.g00210.1.am.mk, Zpz_sc00491.1.g00240.1.am.mk, Zpz_sc00491.1.g00270.1.sm.mkhc, Zpz_sc00491.1.g00290.1.sm.mk,
Zpz_sc00491.1.g00330.1.sm.mkhc, Zpz_sc00491.1.g00350.1.sm.mk, Zpz_sc00492.1.g00010.1.sm.mkhc, Zpz_sc00492.1.g00100.1.am.mk, Zpz_sc00493.1.g00040.1.am.mk, Zpz_sc00493.1.g00050.1.am.mk, Zpz_sc00493.1.g00130.1.am.mk, Zpz_sc00495.1.g00010.1.sm.mkhc, Zpz_sc00495.1.g00040.1.am.mk, Zpz_sc00495.1.g00050.1.sm.mkhc, Zpz_sc00495.1.g00120.1.es.mkhc, Zpz_sc00495.1.g00150.1.am.mkhc, Zpz_sc00495.1.g00160.1.sm.mk, Zpz_sc00495.1.g00250.1.am.mk, Zpz_sc00495.1.g00260.1.am.mk, Zpz_sc00495.1.g00400.1.sm.mkhc, Zpz_sc00495.1.g00440.1.sm.mkhc, Zpz_sc00495.1.g00490.1.sm.mkhc, Zpz_sc00496.1.g00120.1.sm.mk, Zpz_sc00496.1.g00130.1.sm.mkhc, Zpz_sc00496.1.g00140.1.sm.mkhc, Zpz_sc00496.1.g00190.1.am.mk, Zpz_sc00496.1.g00200.1.am.mk, Zpz_sc00496.1.g00210.1.sm.mk, Zpz_sc00497.1.g00070.1.sm.mk,
Zpz_sc00497.1.g00080.1.sm.mkhc, Zpz_sc00497.1.g00100.1.am.mk, Zpz_sc00497.1.g00140.1.sm.mkhc, Zpz_sc00497.1.g00150.1.sm.mk, Zpz_sc00497.1.g00230.1.sm.mkhc, Zpz_sc00497.1.g00260.1.am.mk, Zpz_sc00497.1.g00300.1.sm.mkhc, Zpz_sc00498.1.g00040.1.sm.mk, Zpz_sc00498.1.g00050.1.am.mk, Zpz_sc00498.1.g00060.1.am.mk, Zpz_sc00498.1.g00090.1.am.mk, Zpz_sc00498.1.g00100.1.sm.mkhc, Zpz_sc00499.1.g00050.1.am.mk, Zpz_sc00499.1.g00060.1.am.mk, Zpz_sc00499.1.g00100.1.sm.mk, Zpz_sc00499.1.g00240.1.sm.mkhc, Zpz_sc00500.1.g00050.1.am.mk, Zpz_sc00501.1.g00090.1.sm.mk, Zpz_sc00501.1.g00100.1.sm.mkhc, Zpz_sc00501.1.g00120.1.am.mk, Zpz_sc00501.1.g00150.1.sm.mk, Zpz_sc00501.1.g00160.1.am.mkhc, Zpz_sc00501.1.g00170.1.am.mk, Zpz_sc00501.1.g00290.1.sm.mkhc, Zpz_sc00502.1.g00010.1.am.mk,
Zpz_sc00502.1.g00090.1.am.mk, Zpz_sc00502.1.g00150.1.sm.mk, Zpz_sc00503.1.g00020.1.sm.mkhc, Zpz_sc00505.1.g00070.1.am.mk, Zpz_sc00505.1.g00090.1.sm.mkhc, Zpz_sc00505.1.g00100.1.am.mk, Zpz_sc00505.1.g00110.1.am.mk, Zpz_sc00505.1.g00200.1.sm.mk, Zpz_sc00505.1.g00210.1.am.mk, Zpz_sc00506.1.g00010.1.sm.mkhc, Zpz_sc00506.1.g00040.1.sm.mkhc, Zpz_sc00506.1.g00080.1.am.mkhc, Zpz_sc00506.1.g00090.1.am.mk, Zpz_sc00506.1.g00100.1.am.mk, Zpz_sc00506.1.g00110.1.am.mk, Zpz_sc00506.1.g00120.1.sm.mk, Zpz_sc00506.1.g00140.1.sm.mkhc, Zpz_sc00506.1.g00170.1.am.mk, Zpz_sc00506.1.g00180.1.sm.mk, Zpz_sc00508.1.g00050.1.am.mk, Zpz_sc00509.1.g00030.1.sm.mk, Zpz_sc00509.1.g00040.1.sm.mk, Zpz_sc00509.1.g00050.1.am.mk, Zpz_sc00509.1.g00080.1.am.mk, Zpz_sc00509.1.g00090.1.am.mk,
Zpz_sc00509.1.g00100.1.am.mk, Zpz_sc00509.1.g00140.1.am.mk, Zpz_sc00509.1.g00160.1.sm.mkhc, Zpz_sc00509.1.g00260.1.sm.mkhc, Zpz_sc00509.1.g00270.1.sm.mk, Zpz_sc00509.1.g00280.1.sm.mkhc, Zpz_sc00509.1.g00290.1.sm.mkhc, Zpz_sc00509.1.g00300.1.sm.mkhc, Zpz_sc00510.1.g00030.1.sm.mkhc, Zpz_sc00510.1.g00090.1.am.mkhc, Zpz_sc00510.1.g00110.1.am.mkhc, Zpz_sc00510.1.g00220.1.sm.mk, Zpz_sc00511.1.g00020.1.sm.mk, Zpz_sc00511.1.g00190.1.am.mk, Zpz_sc00511.1.g00280.1.sm.mkhc, Zpz_sc00511.1.g00330.1.es.mkhc, Zpz_sc00511.1.g00340.1.sm.mkhc, Zpz_sc00513.1.g00020.1.sm.mk, Zpz_sc00513.1.g00150.1.sm.mk, Zpz_sc00513.1.g00190.1.am.mk, Zpz_sc00514.1.g00030.1.am.mk, Zpz_sc00514.1.g00080.1.am.mk, Zpz_sc00514.1.g00090.1.am.mk, Zpz_sc00514.1.g00130.1.sm.mk, Zpz_sc00514.1.g00140.1.sm.mkhc,
Zpz_sc00514.1.g00260.1.sm.mk, Zpz_sc00514.1.g00270.1.am.mk, Zpz_sc00514.1.g00290.1.am.mk, Zpz_sc00515.1.g00030.1.am.mk, Zpz_sc00515.1.g00090.1.am.mk, Zpz_sc00515.1.g00120.1.sm.mkhc, Zpz_sc00516.1.g00030.1.am.mk, Zpz_sc00516.1.g00050.1.am.mkhc, Zpz_sc00516.1.g00070.1.sm.mkhc, Zpz_sc00516.1.g00080.1.sm.mkhc, Zpz_sc00517.1.g00010.1.sm.mkhc, Zpz_sc00517.1.g00080.1.am.mk, Zpz_sc00517.1.g00120.1.am.mk, Zpz_sc00517.1.g00130.1.am.mk, Zpz_sc00517.1.g00180.1.am.mk, Zpz_sc00517.1.g00260.1.sm.mkhc, Zpz_sc00517.1.g00290.1.sm.mkhc, Zpz_sc00517.1.g00300.1.sm.mk, Zpz_sc00517.1.g00360.1.sm.mk, Zpz_sc00517.1.g00370.1.sm.mk, Zpz_sc00517.1.g00390.1.sm.mkhc, Zpz_sc00518.1.g00070.1.am.mk, Zpz_sc00518.1.g00080.1.sm.mkhc, Zpz_sc00518.1.g00180.1.am.mk, Zpz_sc00518.1.g00240.1.sm.mk,
Zpz_sc00518.1.g00250.1.am.mk, Zpz_sc00518.1.g00280.1.sm.mkhc, Zpz_sc00519.1.g00060.1.am.mk, Zpz_sc00520.1.g00020.1.am.mk, Zpz_sc00520.1.g00030.1.sm.mkhc, Zpz_sc00520.1.g00200.1.sm.mk, Zpz_sc00521.1.g00010.1.am.mk, Zpz_sc00521.1.g00130.1.sm.mk, Zpz_sc00521.1.g00140.1.sm.mk, Zpz_sc00521.1.g00250.1.am.mk, Zpz_sc00521.1.g00270.1.sm.mkhc, Zpz_sc00521.1.g00280.1.sm.mkhc, Zpz_sc00521.1.g00350.1.am.mk, Zpz_sc00521.1.g00360.1.am.mk, Zpz_sc00521.1.g00400.1.sm.mk, Zpz_sc00522.1.g00010.1.am.mk, Zpz_sc00522.1.g00030.1.sm.mkhc, Zpz_sc00522.1.g00080.1.am.mk, Zpz_sc00522.1.g00090.1.sm.mkhc, Zpz_sc00522.1.g00100.1.sm.mkhc, Zpz_sc00522.1.g00140.1.am.mkhc, Zpz_sc00522.1.g00180.1.am.mk, Zpz_sc00522.1.g00240.1.sm.mk, Zpz_sc00522.1.g00270.1.sm.mk, Zpz_sc00522.1.g00280.1.sm.mk,
Zpz_sc00522.1.g00310.1.sm.mkhc, Zpz_sc00522.1.g00340.1.sm.mk, Zpz_sc00522.1.g00380.1.am.mk, Zpz_sc00522.1.g00400.1.sm.mk, Zpz_sc00523.1.g00070.1.am.mk, Zpz_sc00523.1.g00080.1.sm.mkhc, Zpz_sc00523.1.g00100.1.am.mk, Zpz_sc00523.1.g00220.1.sm.mkhc, Zpz_sc00524.1.g00040.1.sm.mkhc, Zpz_sc00524.1.g00090.1.sm.mkhc, Zpz_sc00524.1.g00140.1.am.mkhc, Zpz_sc00524.1.g00160.1.sm.mk, Zpz_sc00524.1.g00220.1.am.mk, Zpz_sc00524.1.g00240.1.sm.mk, Zpz_sc00525.1.g00020.1.sm.mkhc, Zpz_sc00525.1.g00080.1.am.mk, Zpz_sc00526.1.g00030.1.sm.mkhc, Zpz_sc00526.1.g00120.1.sm.mk, Zpz_sc00526.1.g00210.1.sm.mkhc, Zpz_sc00526.1.g00240.1.am.mk, Zpz_sc00526.1.g00250.1.am.mk, Zpz_sc00527.1.g00100.1.am.mkhc, Zpz_sc00527.1.g00190.1.sm.mk, Zpz_sc00527.1.g00230.1.sm.mk, Zpz_sc00527.1.g00250.1.am.mk,
Zpz_sc00527.1.g00270.1.sm.mk, Zpz_sc00527.1.g00380.1.sm.mk, Zpz_sc00528.1.g00020.1.am.mk, Zpz_sc00528.1.g00030.1.am.mk, Zpz_sc00528.1.g00040.1.sm.mkhc, Zpz_sc00528.1.g00060.1.sm.mkhc, Zpz_sc00528.1.g00120.1.sm.mkhc, Zpz_sc00529.1.g00010.1.sm.mk, Zpz_sc00529.1.g00050.1.sm.mkhc, Zpz_sc00529.1.g00100.1.sm.mkhc, Zpz_sc00529.1.g00170.1.am.mk, Zpz_sc00529.1.g00190.1.sm.mkhc, Zpz_sc00529.1.g00210.1.sm.mk, Zpz_sc00529.1.g00270.1.sm.mk, Zpz_sc00529.1.g00280.1.am.mk, Zpz_sc00529.1.g00290.1.sm.mkhc, Zpz_sc00529.1.g00300.1.sm.mk, Zpz_sc00529.1.g00390.1.sm.mkhc, Zpz_sc00530.1.g00010.1.sm.mkhc, Zpz_sc00530.1.g00180.1.sm.mk, Zpz_sc00530.1.g00210.1.sm.mkhc, Zpz_sc00530.1.g00240.1.sm.mk, Zpz_sc00530.1.g00250.1.am.mk, Zpz_sc00530.1.g00260.1.sm.mk, Zpz_sc00530.1.g00270.1.am.mkhc

Regulon: Zpz_sc01002.1.g00140.1.am.mk targets
